# Arginine biosynthesis - Chromohalobacter canadensis
KEGG pathway ccag00220
Organism: Chromohalobacter canadensis (Prokaryotes > Bacteria > other Gammaproteobacteria > Chromohalobacter)
Projected from a reference pathway through KEGG orthologs, so not all of it need apply to this organism.
Only part of this genome's gene assignments is listed here.
Class: Metabolism > Amino acid metabolism

Ornithine biosynthesis, glutamate => ornithine (module M00028, complete in this genome)
1) L-Glutamate => N-Acetyl-L-glutamate. Acetyl-CoA + L-Glutamate <=> CoA + N-Acetyl-L-glutamate (R00259, EC 2.3.1.1). Catalysed by glutamate N-acetyltransferase / amino-acid N-acetyltransferase: argJ (SR908_01805); amino-acid N-acetyltransferase: argA (SR908_10995).
2) N-Acetyl-L-glutamate => N-Acetyl-L-glutamate 5-phosphate. ATP + N-Acetyl-L-glutamate <=> ADP + N-Acetyl-L-glutamate 5-phosphate (R02649, EC 2.7.2.8). Catalysed by acetylglutamate kinase: argB (SR908_05885).
3) N-Acetyl-L-glutamate 5-phosphate => N-Acetyl-L-glutamate 5-semialdehyde. N-Acetyl-L-glutamate 5-semialdehyde + Orthophosphate + NADP+ <=> N-Acetyl-L-glutamate 5-phosphate + NADPH + H+ (R03443, EC 1.2.1.38). Catalysed by N-acetyl-gamma-glutamyl-phosphate reductase: argC (SR908_04325).
4) N-Acetyl-L-glutamate 5-semialdehyde => N-Acetylornithine. N-Acetylornithine + 2-Oxoglutarate <=> N-Acetyl-L-glutamate 5-semialdehyde + L-Glutamate (R02283, EC 2.6.1.11). Catalysed by acetylornithine/N-succinyldiaminopimelate aminotransferase: SR908_04985.
5) N-Acetylornithine => L-Ornithine. N-Acetylornithine + H2O <=> Acetate + L-Ornithine (R00669, EC 3.5.1.16). Catalysed by acetylornithine deacetylase: argE (SR908_13335). Alternatively: N-Acetylornithine + L-Glutamate <=> L-Ornithine + N-Acetyl-L-glutamate (R02282, EC 2.3.1.35). Catalysed by glutamate N-acetyltransferase / amino-acid N-acetyltransferase: argJ.

Arginine biosynthesis, ornithine => arginine (module M00844, complete in this genome)
1) Carbamoyl phosphate + L-Ornithine => L-Citrulline. Carbamoyl phosphate + L-Ornithine <=> Orthophosphate + L-Citrulline (R01398, EC 2.1.3.3). Catalysed by ornithine carbamoyltransferase: argF (SR908_01555).
2) L-Citrulline + L-Aspartate => N-(L-Arginino)succinate. ATP + L-Citrulline + L-Aspartate <=> AMP + Diphosphate + N-(L-Arginino)succinate (R01954, EC 6.3.4.5). Catalysed by argininosuccinate synthase: SR908_01540.
3) N-(L-Arginino)succinate => L-Arginine + Fumarate. N-(L-Arginino)succinate <=> Fumarate + L-Arginine (R01086, EC 4.3.2.1). Catalysed by argininosuccinate lyase: argH (SR908_08905).

Ornithine-ammonia cycle (module M00978, partly present)
1) Ammonia => L-Glutamine. ATP + L-Glutamate + Ammonia <=> ADP + Orthophosphate + L-Glutamine (R00253, EC 6.3.1.2). Catalysed by glutamine synthetase: glnA (SR908_06910), SR908_11265, SR908_13520, SR908_13560.
2) L-Glutamine => Carbamoyl phosphate. 2 ATP + L-Glutamine + HCO3- + H2O <=> 2 ADP + Orthophosphate + L-Glutamate + Carbamoyl phosphate (R00575, EC 6.3.5.5). Catalysed by carbamoyl-phosphate synthase large subunit: carB (SR908_09010); carbamoyl-phosphate synthase small subunit: carA (SR908_09005).
3) Carbamoyl phosphate => L-Citrulline. Reaction R01398 (argF), as in step 1 of module M00844.
4) L-Citrulline => N-(L-Arginino)succinate. Reaction R01954 (SR908_01540), as in step 2 of module M00844.
5) N-(L-Arginino)succinate => L-Arginine. Reaction R01086 (argH), as in step 3 of module M00844.
6) L-Arginine => CO2 + Ammonia. Reaction R13308.

Further reactions
  N-Acetyl-L-citrulline => L-Citrulline. N-Acetyl-L-citrulline + H2O <=> Acetate + L-Citrulline (R09107, EC 3.5.1.16). Catalysed by acetylornithine deacetylase: argE.
  L-Glutamate <=> Ammonia. L-Glutamate + NAD+ + H2O <=> 2-Oxoglutarate + Ammonia + NADH + H+ (R00243, EC 1.4.1.2). Catalysed by glutamate dehydrogenase: SR908_14360.
  L-Glutamine => Ammonia. L-Glutamine + H2O <=> L-Glutamate + Ammonia (R00256, EC 6.3.5.5). Catalysed by carbamoyl-phosphate synthase large subunit: carB; carbamoyl-phosphate synthase small subunit: carA.
  Urea => Ammonia + HCO3-. Urea + 2 H2O <=> HCO3- + 2 Ammonia (R13420, EC 3.5.1.5). Catalysed by urease subunit alpha: ureC (SR908_02290); urease subunit beta: SR908_02295; urease subunit gamma: SR908_02300.
  2-Oxoglutarate => L-Glutamate. L-Alanine + 2-Oxoglutarate <=> Pyruvate + L-Glutamate (R00258, EC 2.6.1.2). Catalysed by alanine-synthesizing transaminase: SR908_14400.
  2-Oxoglutarate => L-Glutamate. L-Aspartate + 2-Oxoglutarate <=> Oxaloacetate + L-Glutamate (R00355, EC 2.6.1.1). Catalysed by aspartate aminotransferase: SR908_12705; aspartate aminotransferase: SR908_14290.

Modules complete in this genome
  Ornithine biosynthesis, glutamate => ornithine (M00028)
  Arginine biosynthesis, ornithine => arginine (M00844)
